EMBL GEMs Selenomonas artemidis DSM 19719: Lipopolysaccharide Biosynthesis / Recycling
Organism: Selenomonas artemidis DSM 19719
52 reactions and 22 genes.
The model file names no subsystems; reactions are grouped by the subsystem or pathway that their identifiers have in BiGG, VMH, KEGG or MetaCyc, so a group may be only a fragment of its pathway.

1. 3-deoxy -D-manno-octulosonic -acid 8-phosphate synthase (KDOPS), EC 2.5.1.55
   D-Arabinose 5-phosphate + H2O + Phosphoenolpyruvate => 3-Deoxy-D-manno-octulosonate 8-phosphate + Phosphate  (cytosol)
   Genes: WP_026761638.1

2. 3-deoxy-manno-octulosonate-8-phosphatase (KDOPP), EC 3.1.3.45
   H2O + 3-Deoxy-D-manno-octulosonate 8-phosphate => 3-Deoxy-D-manno-2-octulosonate + Phosphate  (cytosol)
   Genes: WP_026761636.1

3. 3-deoxy-manno-octulosonate cytidylyltransferase (KDOCT2), EC 2.7.7.38
   CTP + 3-Deoxy-D-manno-2-octulosonate => CMP-3-deoxy-D-manno-octulosonate + Diphosphate  (cytosol)
   Genes: WP_026761639.1

4. 3-deoxy-D-manno-octulosonic acid transferase (MOAT), EC 2.4.99.12
   CMP-3-deoxy-D-manno-octulosonate + 2,3,2'3'-Tetrakis(beta-hydroxymyristoyl)-D-glucosaminyl-1,6-beta-D-glucosamine 1,4'-bisphosphate => CMP + H+ + KDO-lipid IV(A)  (cytosol)
   Genes: WP_026761640.1

5. 3-deoxy-D-manno-octulosonic acid transferase (MOAT2), EC 2.4.99.13
   CMP-3-deoxy-D-manno-octulosonate + KDO-lipid IV(A) => CMP + H+ + KDO(2)-lipid IV(A)  (cytosol)
   Genes: WP_026761640.1

6. Endotoxin Synthesis (lauroyl transferase) (EDTXS1), EC 2.3.1.241
   Dodecanoyl-ACP (n-C12:0ACP) + KDO(2)-lipid IV(A) => Acyl carrier protein + KDO(2)-lipid IV(A) with laurate  (cytosol)
   Genes: WP_026761660.1

7. UDP-N-acetylglucosamine acyltransferase (UAGAAT), EC 2.3.1.129
   (R)-3-Hydroxytetradecanoyl-[acyl-carrier protein] + UDP-N-acetyl-D-glucosamine <=> Acyl carrier protein + UDP-3-O-(3-hydroxytetradecanoyl)-N-acetylglucosamine  (cytosol)
   Genes: WP_009349740.1

8. UDP-2-N-acetylglucose-2,3-diamine acyltransferase (UAGAATN)
   (R)-3-Hydroxytetradecanoyl-[acyl-carrier protein] + UDP-2-N-acetylglucose-2,3-diamine <=> Acyl carrier protein + H+ + UDP-3-N-(3-hydroxytetradecanoyl)-2-N-acetylglucosediamine  (cytosol)
   Genes: WP_009349740.1

9. UDP-3-N-2-N-acetylglucosediamine deacetylase (UHGADAN)
   H2O + UDP-3-N-(3-hydroxytetradecanoyl)-2-N-acetylglucosediamine => Acetate + UDP-3-N-(3-hydroxytetradecanoyl)-glucose-2,3-diamine  (cytosol)

10. UDP-3-N-(3-hydroxymyristoyl)glucosediamine 2-N-acyltransferase (U23GAATN)
   (R)-3-Hydroxytetradecanoyl-[acyl-carrier protein] + UDP-3-N-(3-hydroxytetradecanoyl)-glucose-2,3-diamine => Acyl carrier protein + H+ + UDP-2,3-bis(3-hydroxytetradecanoyl)glucosediamine  (cytosol)
   Genes: WP_009657261.1

11. Lipid A disaccaride synthase (glucosediaminyl) (LPADSSN)
   2,3-Bis(3-hydroxytetradecanoyl)-beta-D-glucosediamine 1-phosphate + UDP-2,3-bis(3-hydroxytetradecanoyl)glucosediamine => H+ + UDP + Lipid A Disaccharide (glucosediaminyl)  (cytosol)
   Genes: WP_026761642.1

12. Tetraacyldisaccharide 4'kinase (glucosediaminyl) (TDSKN)
   ATP + Lipid A Disaccharide (glucosediaminyl) => ADP + H+ + 2,3,2'3'-Tetrakis(beta-hydroxymyristoyl)-D-glucosaminyl-1,6-beta-D-glucosediaminyl 1,4'-bisphosphate  (cytosol)

13. 3-deoxy-D-manno-octulosonic acid transferase (glucosediaminyl) (MOATN)
   CMP-3-deoxy-D-manno-octulosonate + 2,3,2'3'-Tetrakis(beta-hydroxymyristoyl)-D-glucosaminyl-1,6-beta-D-glucosediaminyl 1,4'-bisphosphate => CMP + H+ + KDO-lipid IV(A) (glucosediaminyl)  (cytosol)
   Genes: WP_026761640.1

14. 3-deoxy-D-manno-octulosonic acid transferase (glucosediaminyl) (MOAT2N)
   CMP-3-deoxy-D-manno-octulosonate + KDO-lipid IV(A) (glucosediaminyl) => CMP + H+ + KDO(2)-lipid IV(A) (glucosediaminyl)  (cytosol)
   Genes: WP_026761640.1

15. Endotoxin Synthesis (lauroyl transferase) (glucosediaminyl) (EDTXS1N)
   Dodecanoyl-ACP (n-C12:0ACP) + KDO(2)-lipid IV(A) (glucosediaminyl) => Acyl carrier protein + KDO(2)-lipid IV(A) with laurate (glucosediaminyl)  (cytosol)
   Genes: WP_026761660.1

16. Endotoxin Synthesis (myristoyl transferase) (glucosediaminyl) (EDTXS2N)
   Myristoyl-ACP (n-C14:0ACP) + KDO(2)-lipid IV(A) with laurate (glucosediaminyl) => Acyl carrier protein + KDO(2)-lipid (A) (glucosediaminyl)  (cytosol)

17. Heptosyltransferase I (LPS core synthesis) (glucosediaminyl) (HEPT1N)
   ADP-L-glycero-D-manno-heptose + KDO(2)-lipid (A) (glucosediaminyl) => ADP + H+ + Heptosyl-kdo2-lipidA (glucosediaminyl)  (cytosol)
   Genes: WP_026762421.1

18. Heptosyltransferase II (LPS core synthesis) (glucosediaminyl) (HEPT2N)
   ADP-L-glycero-D-manno-heptose + Heptosyl-kdo2-lipidA (glucosediaminyl) => ADP + H+ + Heptosyl-heptosyl-kdo2-lipidA (glucosediaminyl)  (cytosol)
   Genes: WP_026762419.1

19. Glucosyltransferase (LPS core synthesis) (glucosediamine) (glucosyl-(1->4Hep1)-heptosyl-(1->3)-heptosyl-(1->5)-kdo2-lipidA) (GLCTR4N)
   UDPglucose + Heptosyl-heptosyl-kdo2-lipidA (glucosediaminyl) => H+ + UDP + Glucosyl-heptosyl-heptosyl-kdo2-lipidA (glucosediamine)  (cytosol)
   Genes: WP_026762420.1

20. Heptosyltransferase (LPS core synthesis) (glucosediamine) (heptosyl-(1->3Hep2)-glucosyl-(1->4Hep1)-heptosyl-(1->3)-heptosyl-(1->5)-kdo2-lipidA) (HEPT5N)
   ADP-L-glycero-D-manno-heptose + Glucosyl-heptosyl-heptosyl-kdo2-lipidA (glucosediamine) => ADP + H+ + Heptosyl-glucosyl-heptosyl-heptosyl-kdo2-lipidA (glucosediamine)  (cytosol)

21. Geobacter metallireucens modelified lipid A transport via ABC system (periplasm) (GM2LIPAabcpp)
   ATP [cytosol] + H2O [cytosol] + Heptosyl-glucosyl-heptosyl-heptosyl-kdo2-lipidA (glucosediamine) [cytosol] => ADP [cytosol] + H+ [cytosol] + Phosphate [cytosol] + Heptosyl-glucosyl-heptosyl-heptosyl-kdo2-lipidA (glucosediamine) [periplasm]
   Genes: WP_026761641.1

22. 4-amino-4-deoxy-L-arabinotransferase (LPS lipid A modification, periplasmic face of membrane)) (LA4NTGM2pp)
   Undecaprenyl phosphate-4-amino-4-deoxy-L-arabinose + Heptosyl-glucosyl-heptosyl-heptosyl-kdo2-lipidA (glucosediamine) => Undecaprenyl phosphate + 4-Amino-4-deoxy-L-arabinose modified core oligosaccharide lipid A (G. metallireducens, variant 2)  (periplasm)
   Genes: WP_026761619.1

23. G. metallireducens core lipid A transport via ABC system (periplasm to extracellular) (GM2LIPAabctex)
   ATP [cytosol] + H2O [cytosol] + 4-Amino-4-deoxy-L-arabinose modified core oligosaccharide lipid A (G. metallireducens, variant 2) [periplasm] => ADP [cytosol] + H+ [cytosol] + Phosphate [cytosol] + 4-Amino-4-deoxy-L-arabinose modified core oligosaccharide lipid A (G. metallireducens, variant 2) [extracellular space]

24. Undecaprenyl phosphate transport (cytoplasm to periplasm) (UDCPPtppi)
   Undecaprenyl phosphate [periplasm] => Undecaprenyl phosphate [cytosol]

25. UDP-N-2,N-3-di-(3-hydroxyacyl)glucosediamine pyrophosphatase (USHDN)
   H2O + UDP-2,3-bis(3-hydroxytetradecanoyl)glucosediamine => 2 H+ + UMP + 2,3-Bis(3-hydroxytetradecanoyl)-beta-D-glucosediamine 1-phosphate  (cytosol)

26. UDP-3-O-acetylglucosamine deacetylase (UHGADA), EC 3.5.1.108
   H2O + UDP-3-O-(3-hydroxytetradecanoyl)-N-acetylglucosamine => Acetate + UDP-3-O-(3-hydroxytetradecanoyl)-D-glucosamine  (cytosol)
   Genes: WP_026761645.1

27. UDP-3-O-(3-hydroxymyristoyl)glucosamine acyltransferase (U23GAAT), EC 2.3.1.191
   (R)-3-Hydroxytetradecanoyl-[acyl-carrier protein] + UDP-3-O-(3-hydroxytetradecanoyl)-D-glucosamine => Acyl carrier protein + H+ + UDP-2,3-bis(3-hydroxytetradecanoyl)glucosamine  (cytosol)
   Genes: WP_009657261.1

28. Lipid A disaccaride synthase (LPADSS), EC 2.4.1.182
   2,3-Bis(3-hydroxytetradecanoyl)-beta-D-glucosaminyl 1-phosphate + UDP-2,3-bis(3-hydroxytetradecanoyl)glucosamine => H+ + Lipid A Disaccharide + UDP  (cytosol)
   Genes: WP_026761642.1

29. Tetraacyldisaccharide 4'kinase (TDSK), EC 2.7.1.130
   ATP + Lipid A Disaccharide => ADP + H+ + 2,3,2'3'-Tetrakis(beta-hydroxymyristoyl)-D-glucosaminyl-1,6-beta-D-glucosamine 1,4'-bisphosphate  (cytosol)

30. UDP-sugar hydrolase (USHD), EC 3.6.1.54
   H2O + UDP-2,3-bis(3-hydroxytetradecanoyl)glucosamine => 2 H+ + 2,3-Bis(3-hydroxytetradecanoyl)-beta-D-glucosaminyl 1-phosphate + UMP  (cytosol)

31. Endotoxin Synthesis (myristoyl transferase) (EDTXS2), EC 2.3.1.243
   KDO(2)-lipid IV(A) with laurate + Myristoyl-ACP (n-C14:0ACP) => Acyl carrier protein + KDO(2)-lipid (A)  (cytosol)

32. Heptosyltransferase I (LPS core synthesis) (HEPT1), EC 2.4
   ADP-L-glycero-D-manno-heptose + KDO(2)-lipid (A) => ADP + H+ + Heptosyl-kdo2-lipidA  (cytosol)
   Genes: WP_026762421.1

33. Heptosyltransferase II (LPS core synthesis) (HEPT2), EC 2
   ADP-L-glycero-D-manno-heptose + Heptosyl-kdo2-lipidA => ADP + H+ + Heptosyl-heptosyl-kdo2-lipidA  (cytosol)
   Genes: WP_026762419.1

34. Glucosyltransferase (LPS core synthesis) (glucosyl-(1->4Hep1)-heptosyl-(1->3)-heptosyl-(1->5)-kdo2-lipidA) (GLCTR4)
   Heptosyl-heptosyl-kdo2-lipidA + UDPglucose => H+ + UDP + Glucosyl-heptosyl-heptosyl-kdo2-lipidA  (cytosol)
   Genes: WP_026762420.1

35. Heptosyltransferase (LPS core synthesis) (heptosyl-(1->3Hep2)-glucosyl-(1->4Hep1)-heptosyl-(1->3)-heptosyl-(1->5)-kdo2-lipidA) (HEPT5)
   ADP-L-glycero-D-manno-heptose + Glucosyl-heptosyl-heptosyl-kdo2-lipidA => ADP + H+ + Heptosyl-glucosyl-heptosyl-heptosyl-kdo2-lipidA  (cytosol)

36. Geobacter metallireucens modelified lipid A transport via ABC system (periplasm) (GM1LIPAabcpp)
   ATP [cytosol] + H2O [cytosol] + Heptosyl-glucosyl-heptosyl-heptosyl-kdo2-lipidA [cytosol] => ADP [cytosol] + H+ [cytosol] + Phosphate [cytosol] + Heptosyl-glucosyl-heptosyl-heptosyl-kdo2-lipidA [periplasm]
   Genes: WP_026761641.1

37. 4-amino-4-deoxy-L-arabinotransferase (LPS lipid A modification, periplasmic face of membrane)) (LA4NTGM1pp)
   Undecaprenyl phosphate-4-amino-4-deoxy-L-arabinose + Heptosyl-glucosyl-heptosyl-heptosyl-kdo2-lipidA => Undecaprenyl phosphate + 4-Amino-4-deoxy-L-arabinose modified core oligosaccharide lipid A (G. metallireducens, variant 1)  (periplasm)
   Genes: WP_026761619.1

38. G. metallireducens core lipid A transport via ABC system (periplasm to extracellular) (GM1LIPAabctex)
   ATP [cytosol] + H2O [cytosol] + 4-Amino-4-deoxy-L-arabinose modified core oligosaccharide lipid A (G. metallireducens, variant 1) [periplasm] => ADP [cytosol] + H+ [cytosol] + Phosphate [cytosol] + 4-Amino-4-deoxy-L-arabinose modified core oligosaccharide lipid A (G. metallireducens, variant 1) [extracellular space]

39. Lipid A transport via ABC system (periplasm) (LIPAabcpp)
   ATP [cytosol] + H2O [cytosol] + KDO(2)-lipid (A) [cytosol] => ADP [cytosol] + H+ [cytosol] + Phosphate [cytosol] + KDO(2)-lipid (A) [periplasm]
   Genes: WP_009350736.1 or WP_026761641.1

40. Phosphoethanolamine transferase (c-C16:1) (PETNT161pp)
   KDO(2)-lipid (A) + Phosphatidylethanolamine (dihexadec-9enoyl, n-C16:1) => 1,2-Diacyl-sn-glycerol (dihexadec-9-enoyl, n-C16:1) + Phosphoethanolamine KDO(2)-lipid (A)  (periplasm)
   Genes: WP_026762465.1

41. Phosphoethanolamine lipid A transport via ABC system (periplasm to extracellular) (ENLIPAabctex)
   ATP [cytosol] + H2O [cytosol] + Phosphoethanolamine KDO(2)-lipid (A) [periplasm] => ADP [cytosol] + H+ [cytosol] + Phosphate [cytosol] + Phosphoethanolamine KDO(2)-lipid (A) [extracellular space]

42. Phosphoethanolamine transferase (c-C16:1) (PETNT181pp)
   KDO(2)-lipid (A) + Phosphatidylethanolamine (dioctadec-11-enoyl, n-C18:1) => 1,2-Diacyl-sn-glycerol (dioctadec-11-enoyl, n-C18:1) + Phosphoethanolamine KDO(2)-lipid (A)  (periplasm)
   Genes: WP_026762465.1

43. Sedoheptulose 7-phosphate isomerase (S7PI), EC 5.3.1.28
   Sedoheptulose 7-phosphate => D-Glycero-D-manno-heptose 7-phosphate  (cytosol)
   Genes: WP_009349644.1 or WP_026762849.1

44. D-glycero-D-manno-heptose 7-phosphate kinase (GMHEPK)
   ATP + D-Glycero-D-manno-heptose 7-phosphate => ADP + D-Glycero-D-manno-heptose 1,7-bisphosphate + H+  (cytosol)
   Genes: WP_009752665.1

45. D-glycero-D-manno-heptose 1,7-bisphosphate phosphatase (GMHEPPA)
   D-Glycero-D-manno-heptose 1,7-bisphosphate + H2O => D-Glycero-D-manno-heptose 1-phosphate + Phosphate  (cytosol)
   Genes: WP_026762414.1

46. D-glycero-D-manno-hepose 1-phosphate adenyltransferase (GMHEPAT), EC 2.7.7.70
   ATP + D-Glycero-D-manno-heptose 1-phosphate + H+ => ADP-D-glycero-D-manno-heptose + Diphosphate  (cytosol)
   Genes: WP_009752665.1

47. ADP-D-glycero-D-manno-heptose epimerase (AGMHE), EC 5.1.3.20
   ADP-D-glycero-D-manno-heptose => ADP-L-glycero-D-manno-heptose  (cytosol)
   Genes: WP_026762415.1

48. UDP-N-acetylglucosamine 3-dehydrogenase, NAD-dependent (UACGAMDH)
   NAD+ + UDP-N-acetyl-D-glucosamine <=> H+ + NADH + UDP-2-acetamido-2-deoxy-alpha-D-ribo-hexopyranos-3-ulose  (cytosol)
   Genes: WP_026761941.1

49. UDP-2-acetamido-2-deoxy-alpha-D-ribo-hexopyranos-3-ulose 3-aminotransferase (UACGAMOAT)
   L-Glutamate + UDP-2-acetamido-2-deoxy-alpha-D-ribo-hexopyranos-3-ulose <=> 2-Oxoglutarate + UDP-2-N-acetylglucose-2,3-diamine  (cytosol)

50. UDP-4''-ketopentose:UDP-4-amino-4-deoxy-L-arabinose aminotransferase (UDPKAAT), EC 2.6.1.87
   L-Glutamate + UDP-4-keto-pyranose <=> 2-Oxoglutarate + Uridine 5''-diphospho-{beta}-4-deoxy-4-amino-L-arabinose  (cytosol)

51. UDP-glucuronate C-4'' decarboxylase (UDPGDC), EC 1.1.1.305
   NAD+ + UDP-D-glucuronate => CO2 + NADH + UDP-4-keto-pyranose  (cytosol)

52. Transport (cytoplasm to periplasm) (ULA4Ntppi)
   Undecaprenyl phosphate-4-amino-4-deoxy-L-arabinose [cytosol] => Undecaprenyl phosphate-4-amino-4-deoxy-L-arabinose [periplasm]